Hormone signaling - Gigantopelta aegis (peltospirid snail)
KEGG pathway gae04081
Organism: Gigantopelta aegis (peltospirid snail) (Eukaryotes > Animals > other Protostomes > Mollusks)
Genes are placed on KEGG's reference pathway by orthology. The organism may not use every step.
Class: Environmental Information Processing > Signaling molecules and interaction

Interactions and regulation (reference wiring, genes placed by orthology):
* 121368643 [TRHR]/121369327 [TRHR] activates 121373416 [GNAQ]/121390115 [GNB1]/121385194 [GNB5].
* 121373416 [GNAQ]/121390115 [GNB1]/121385194 [GNB5] activates 121371095 [PLCB]/121371160 [PLCB].
* Urodilatin activates 121368858 [NPR3] and 121369120 [NPR1] group (121369120 [NPR1], 121373277 [NPR1], 121373382 [NPR1], 121373605 [NPR1], 121373655 [NPR1], 121373841 [NPR1], 121377205 [NPR1], 121377818 [NPR1], 121381239 [NPR1], 121381508 [NPR1], 121381597 [NPR1], 121381599 [NPR1], 121382651 [NPR1], 121385054 [NPR1], 121385055 [NPR1], 121385057 [NPR1], 121385489 [NPR1], 121385491 [NPR1], 121389485 [NPR1]).
* 121369120 [NPR1] group activates 3',5'-Cyclic GMP.
* 3',5'-Cyclic GMP activates 121378627 [PRKG1]/121378889 [PRKG1].
* 121368858 [NPR3] activates 121367598 [GNAI] group (121367598 [GNAI], 121384434 [GNAO], 121388675 [GNAO], 121390115 [GNB1], 121385194 [GNB5]).
* 121367598 [GNAI] group inhibits 121380643 [ADCY1] group (121380643 [ADCY1], 121388686 [ADCY2], 121388074 [ADCY3], 121381879 [ADCY5], 121375216 [ADCY9]).
* 121380643 [ADCY1] group activates 3',5'-Cyclic AMP.
* 3',5'-Cyclic AMP activates 121382109 [PKA].
* 121380149 [SSTR2]/121379618 [SSTR4] activates 121367598 [GNAI] group.
* 121378794 [GNRHR] group (121378794 [GNRHR], 121384780 [GNRHR], 121386832 [GNRHR], 121388841 [GNRHR]) activates 121373416 [GNAQ]/121390115 [GNB1]/121385194 [GNB5] and 121388111 [GNAS]/121390115 [GNB1]/121385194 [GNB5].
* 121388111 [GNAS]/121390115 [GNB1]/121385194 [GNB5] activates 121380643 [ADCY1] group.
* 121381627 [CRHR1] activates 121373416 [GNAQ]/121390115 [GNB1]/121385194 [GNB5], 121367598 [GNAI] group and 121388111 [GNAS]/121390115 [GNB1]/121385194 [GNB5].
* L-Noradrenaline/L-Adrenaline activates 121383544 [ADRA1B], 121370159 [ADRA2A] group (121370159 [ADRA2A], 121370162 [ADRA2A], 121383570 [ADRA2B], 121383703 [ADRA2B], 121384518 [ADRA2B], 121390204 [ADRA2B]) and 121381089 [ADRB1]/121378033 [ADRB2]/121379590 [ADRB3].
* 121381089 [ADRB1]/121378033 [ADRB2]/121379590 [ADRB3] activates 121388111 [GNAS]/121390115 [GNB1]/121385194 [GNB5] and 121367598 [GNAI] group.
* 121370159 [ADRA2A] group activates 121367598 [GNAI] group.
* 121383544 [ADRA1B] activates 121373416 [GNAQ]/121390115 [GNB1]/121385194 [GNB5].
* 121368659 [NPR2] group (121368659 [NPR2], 121374438 [NPR2], 121381601 [NPR2], 121382143 [NPR2]) activates 3',5'-Cyclic GMP.
* 121377396 [HCRTR1] group (121377396 [HCRTR1], 121370111 [HCRTR2], 121377274 [HCRTR2], 121377570 [HCRTR2], 121377628 [HCRTR2], 121379620 [HCRTR2]) activates 121373416 [GNAQ]/121390115 [GNB1]/121385194 [GNB5] and 121388111 [GNAS]/121390115 [GNB1]/121385194 [GNB5].
* Dopamine activates 121383376 [DRD1] and 121370161 [DRD3].
* 121370161 [DRD3] activates 121367598 [GNAI] group.
* 121383376 [DRD1] activates 121388111 [GNAS]/121390115 [GNB1]/121385194 [GNB5].
* 121383376 [DRD1] activates 121373416 [GNAQ]/121390115 [GNB1]/121385194 [GNB5].
* 121367598 [GNAI] group activates 121368198 [NOS1] group (121368198 [NOS1], 121368682 [NOS1], 121390711 [NOS1], 121391199 [NOS1]).
* 121383424 [AVP] activates 121387617 [AVPR1A]/121387619 [AVPR1A]/121388362 [AVPR1B] and 121384966 [AVPR2].
* 121384966 [AVPR2] activates 121373416 [GNAQ]/121390115 [GNB1]/121385194 [GNB5].
* 121387617 [AVPR1A]/121387619 [AVPR1A]/121388362 [AVPR1B] activates 121388111 [GNAS]/121390115 [GNB1]/121385194 [GNB5].
* 121382752 [INSR] activates 121377759 [IRS1].
* 121377759 [IRS1] activates 121389862 [PIK3CA_B_D] group (121389862 [PIK3CA_B_D], 121390371 [PIK3CA_B_D], 121375619 [PIK3R1_2_3], 121375953 [PIK3R1_2_3], 121391250 [PIK3R1_2_3]).
* beta-Endorphin activates 121385559 [OPRL1].
* 121385559 [OPRL1] activates 121373416 [GNAQ]/121390115 [GNB1]/121385194 [GNB5] and 121367598 [GNAI] group.
* 121370012 [TSHR] activates 121388111 [GNAS]/121390115 [GNB1]/121385194 [GNB5] and 121373416 [GNAQ]/121390115 [GNB1]/121385194 [GNB5].
* 3',5'-Cyclic AMP activates 121380852 [RAPGEF4].
* 121390075 [CCKBR] activates 121373416 [GNAQ]/121390115 [GNB1]/121385194 [GNB5] and 121380023 [GNA12]/121390115 [GNB1]/121385194 [GNB5].
* 121380023 [GNA12]/121390115 [GNB1]/121385194 [GNB5] activates 121368415 [RHOA] group (121368415 [RHOA], 121369404 [RHOA], 121369405 [RHOA], 121372553 [RHOA], 121380761 [RHOA], 121380762 [RHOA]).
* 121389446 [CCKAR]/121390075 [CCKBR] activates 121373416 [GNAQ]/121390115 [GNB1]/121385194 [GNB5] and 121380023 [GNA12]/121390115 [GNB1]/121385194 [GNB5].
* Triiodothyronine activates 121387840 [THRB].
* Estradiol-17beta activates 121370394 [ESR1] and 121379102 [GPER1].
* 121379102 [GPER1] activates 121388111 [GNAS]/121390115 [GNB1]/121385194 [GNB5].
* 121375845 [SMAD1] activates 121373512 [SMAD4].
* 121369420 [ADIPOR] activates 121367964 [APPL1].
* 121367964 [APPL1] activates 121376395 [STK11].

Genes:
* 121389862: LOW QUALITY PROTEIN: phosphatidylinositol 4,5-bisphosphate 3-kinase catalytic subunit alpha isoform-like [K00922; EC 2.7.1.153]
* 121390371: phosphatidylinositol 4,5-bisphosphate 3-kinase catalytic subunit beta isoform-like isoform X1 [K00922; EC 2.7.1.153]
* 121375619: phosphatidylinositol 3-kinase regulatory subunit gamma-like [K02649]
* 121375953: phosphatidylinositol 3-kinase regulatory subunit alpha-like [K02649]
* 121391250: phosphatidylinositol 3-kinase regulatory subunit alpha-like [K02649]
* 121383544: adrenergic receptor alpha-1B [K04136]
* 121370159: 5-hydroxytryptamine receptor 1D-like [K04138]
* 121370162: tyramine receptor tyra-2-like [K04138]
* 121383570: 5-hydroxytryptamine receptor 1A-like [K04139]
* 121383703: alpha-2A adrenergic receptor-like [K04139]
* 121384518: octopamine receptor 1-like [K04139]
* 121390204: melatonin receptor type 1A-like [K04139]
* 121381089: adrenergic receptor beta-1 [K04141]
* 121378033: growth hormone secretagogue receptor type 1-like [K04142]
* 121379590: adrenergic receptor beta-3 [K04143]
* 121383376: dopamine receptor D1 [K04144]
* 121370161: dopamine receptor D3 [K04146]
* 121389446: rhodopsin, GQ-coupled-like [K04194]
* 121390075: cholecystokinin B receptor [K04195]
* 121385559: nociceptin receptor [K04216]
* 121380149: somatostatin receptor 2 [K04218]
* 121379618: somatostatin receptor 4 [K04220]
* 121387617: cephalotocin receptor 1-like [K04226]
* 121387619: annetocin receptor-like [K04226]
* 121388362: arginine vasopressin receptor 1B [K04227]
* 121384966: arginine vasopressin receptor 2 [K04228]
* 121377396: hypocretin (orexin) receptor 1 [K04238]
* 121370111: G-protein coupled receptor 176-like [K04239]
* 121377274: neuromedin-U receptor 2-like [K04239]
* 121377570: orexin receptor type 2-like [K04239]
* 121377628: neuromedin-U receptor 2-like [K04239]
* 121379620: QRFP-like peptide receptor [K04239]
* 121379102: G-protein coupled estrogen receptor 1 [K04246]
* 121370012: thyrotropin receptor [K04249]
* 121378794: gonadotropin-releasing hormone receptor-like isoform X1 [K04280]
* 121384780: gonadotropin-releasing hormone II receptor-like [K04280]
* 121386832: gonadotropin-releasing hormone receptor-like isoform X1 [K04280]
* 121388841: gonadotropin-releasing hormone II receptor-like [K04280]
* 121368643: thyrotropin-releasing hormone receptor-like [K04282]
* 121369327: probable G-protein coupled receptor No9 [K04282]
* 121382109: cAMP-dependent protein kinase catalytic subunit alpha isoform X1 [K04345; EC 2.7.11.11]
* 121380023: guanine nucleotide-binding protein subunit alpha-12-like [K04346]
* 121380852: rap guanine nucleotide exchange factor 4-like isoform X1 [K04351]
* 121373512: mothers against decapentaplegic homolog 4-like isoform X1 [K04501]
* 121368415: ras-like GTP-binding protein RHO [K04513]
* 121369404: rho-related GTP-binding protein RhoA-A-like [K04513]
* 121369405: ras-like GTP-binding protein rhoA [K04513]
* 121372553: ras-like GTP-binding protein Rho1 [K04513]
* 121380761: rho-related GTP-binding protein RhoA-D-like [K04513]
* 121380762: ras-like GTP-binding protein Rho1 [K04513]
* 121382752: putative molluscan insulin-related peptide(s) receptor [K04527; EC 2.7.10.1]
* 121384434: guanine nucleotide-binding protein G(o) subunit alpha-like isoform X1 [K04534]
* 121388675: guanine nucleotide-binding protein G(o) subunit alpha [K04534]
* 121390115: guanine nucleotide-binding protein subunit beta isoform X1 [K04536]
* 121385194: guanine nucleotide-binding protein subunit beta-5-like [K04539]
* 121381627: corticotropin releasing hormone receptor 1 [K04578]
* 121367598: guanine nucleotide-binding protein G(i) subunit alpha [K04630]
* 121388111: guanine nucleotide-binding protein G(s) subunit alpha [K04632]
* 121373416: guanine nucleotide-binding protein G(q) subunit alpha [K04634]
* 121387352: activin receptor type-1-like isoform X1 [K04675; EC 2.7.11.30]
* 121375845: mothers against decapentaplegic homolog 1 [K04676]
* 121383424: arginine vasopressin [K05242]
* 121385304: motilin receptor [K05266]
* 121371095: 1-phosphatidylinositol 4,5-bisphosphate phosphodiesterase beta-1-like [K05858; EC 3.1.4.11]
* 121371160: 1-phosphatidylinositol 4,5-bisphosphate phosphodiesterase beta-4-like isoform X1 [K05858; EC 3.1.4.11]
* 121369420: adiponectin receptor [K07297]
* 121376395: serine/threonine-protein kinase STK11-like [K07298; EC 2.7.11.1]
* 121378627: cGMP-dependent protein kinase 1-like [K07376; EC 2.7.11.12]
* 121378889: cGMP-dependent protein kinase 1-like isoform X1 [K07376; EC 2.7.11.12]
* 121380643: adenylate cyclase type 1-like isoform X1 [K08041; EC 4.6.1.1]
* 121388686: adenylate cyclase type 2-like [K08042; EC 4.6.1.1]
* 121388074: adenylate cyclase type 3-like [K08043; EC 4.6.1.1]
* 121381879: adenylate cyclase type 5-like [K08045; EC 4.6.1.1]
* 121375216: adenylate cyclase type 9-like isoform X1 [K08049; EC 4.6.1.1]
* 121387840: thyroid hormone receptor beta-A-like [K08362]
* 121370394: retinoic acid receptor RXR-beta-like [K08550]
* 121367964: DCC-interacting protein 13-alpha-like isoform X1 [K08733]
* 121370464: signal transducer and activator of transcription 5B-like [K11224]
* 121369120: atrial natriuretic peptide receptor 1-like isoform X1 [K12323; EC 4.6.1.2]
* 121373277: atrial natriuretic peptide receptor 1-like [K12323; EC 4.6.1.2]
* 121373382: atrial natriuretic peptide receptor 1-like [K12323; EC 4.6.1.2]
* 121373605: atrial natriuretic peptide receptor 1-like [K12323; EC 4.6.1.2]
* 121373655: atrial natriuretic peptide receptor 1-like [K12323; EC 4.6.1.2]
* 121373841: atrial natriuretic peptide receptor 1-like [K12323; EC 4.6.1.2]
* 121377205: atrial natriuretic peptide receptor 1-like [K12323; EC 4.6.1.2]
* 121377818: LOW QUALITY PROTEIN: atrial natriuretic peptide receptor 1-like [K12323; EC 4.6.1.2]
* 121381239: atrial natriuretic peptide receptor 1-like [K12323; EC 4.6.1.2]
* 121381508: atrial natriuretic peptide receptor 1-like [K12323; EC 4.6.1.2]
* 121381597: atrial natriuretic peptide receptor 1-like [K12323; EC 4.6.1.2]
* 121381599: atrial natriuretic peptide receptor 1-like [K12323; EC 4.6.1.2]
* 121382651: atrial natriuretic peptide receptor 1-like [K12323; EC 4.6.1.2]
* 121385054: atrial natriuretic peptide receptor 1-like [K12323; EC 4.6.1.2]
* 121385055: atrial natriuretic peptide receptor 2-like [K12323; EC 4.6.1.2]
* 121385057: atrial natriuretic peptide receptor 1-like [K12323; EC 4.6.1.2]
* 121385489: atrial natriuretic peptide receptor 1-like [K12323; EC 4.6.1.2]
* 121385491: atrial natriuretic peptide receptor 1-like [K12323; EC 4.6.1.2]
* 121389485: receptor-type guanylate cyclase gcy-12-like [K12323; EC 4.6.1.2]
* 121368659: atrial natriuretic peptide receptor 2-like [K12324; EC 4.6.1.2]
* 121374438: atrial natriuretic peptide receptor 1-like [K12324; EC 4.6.1.2]
* 121381601: atrial natriuretic peptide receptor 2-like [K12324; EC 4.6.1.2]
* 121382143: atrial natriuretic peptide receptor 2-like [K12324; EC 4.6.1.2]
* 121368858: atrial natriuretic peptide clearance receptor [K12325]
* 121368198: nitric oxide synthase, inducible-like [K13240; EC 1.14.13.39]
* 121368682: nitric oxide synthase, brain-like [K13240; EC 1.14.13.39]
* 121390711: nitric oxide synthase-like protein [K13240; EC 1.14.13.39]
* 121391199: LOW QUALITY PROTEIN: nitric oxide synthase, inducible-like [K13240; EC 1.14.13.39]
* 121380208: bone morphogenetic protein receptor type-1B-like [K13578; EC 2.7.11.30]
* 121382196: solute carrier family 40 (iron-regulated transporter), member 1 [K14685]
* 121378132: hephaestin-like protein [K14735; EC 1.16.3.1]
* 121383890: hephaestin-like protein [K14735; EC 1.16.3.1]
* 121383891: hephaestin-like [K14735; EC 1.16.3.1]
* 121385342: hephaestin-like protein [K14735; EC 1.16.3.1]
* 121385343: LOW QUALITY PROTEIN: ferroxidase HEPHL1-like [K14735; EC 1.16.3.1]
* 121385504: ferroxidase HEPHL1-like [K14735; EC 1.16.3.1]
* 121377759: insulin receptor substrate 1 [K16172]
